Peptide metabolism in Noviherbaspirillum massiliense JC206
Subsystem of AGORA2 Noviherbaspirillum massiliense JC206, a genome-scale metabolic model of Noviherbaspirillum massiliense JC206, version 2.01. It holds 18 reactions and 3 genes.
Reactions are grouped by the subsystem they have in other AGORA2 strains.

- L-alanyl-L-aspartate + Water <=> L-alanine + L-aspartate in the cytoplasm. Hydrolysis of L-alanyl-L-aspartate (EC 3.4.11.23), encoded by Noviherbaspirillum_massiliense_JC206.RAST.CDS.1728 or Noviherbaspirillum_massiliense_JC206.RAST.CDS.2187 or Noviherbaspirillum_massiliense_JC206.RAST.CDS.618. MetaNetX MNXR63966.
- L-alanyl-L-glutamine + Water <=> L-alanine + L-glutamine in the cytoplasm. Hydrolysis of L-alanyl-L-glutamine (EC 3.4.11.23), encoded by Noviherbaspirillum_massiliense_JC206.RAST.CDS.1728 or Noviherbaspirillum_massiliense_JC206.RAST.CDS.2187 or Noviherbaspirillum_massiliense_JC206.RAST.CDS.618. MetaNetX MNXR63967.
- L-alanyl-L-glutamate + Water <=> L-alanine + L-glutamate in the cytoplasm. Hydrolysis of L-alanyl-L-glutamate (EC 3.4.11.23), encoded by Noviherbaspirillum_massiliense_JC206.RAST.CDS.1728 or Noviherbaspirillum_massiliense_JC206.RAST.CDS.2187 or Noviherbaspirillum_massiliense_JC206.RAST.CDS.618. MetaNetX MNXR46338.
- L-alanylglycine + Water <=> L-alanine + Glycine in the cytoplasm. Hydrolysis of L-alanylglycine (EC 3.4.11.23), encoded by Noviherbaspirillum_massiliense_JC206.RAST.CDS.1728 or Noviherbaspirillum_massiliense_JC206.RAST.CDS.2187 or Noviherbaspirillum_massiliense_JC206.RAST.CDS.618. MetaNetX MNXR63968.
- L-alanyl-L-histidine + Water <=> L-alanine + L-histidine in the cytoplasm. Hydrolysis of L-alanyl-L-histidine (EC 3.4.11.23), encoded by Noviherbaspirillum_massiliense_JC206.RAST.CDS.1728 or Noviherbaspirillum_massiliense_JC206.RAST.CDS.2187 or Noviherbaspirillum_massiliense_JC206.RAST.CDS.618. MetaNetX MNXR63969.
- L-alanyl-L-leucine + Water <=> L-alanine + L-leucine in the cytoplasm. Hydrolysis of L-alanyl-L-leucine (EC 3.4.11.23), encoded by Noviherbaspirillum_massiliense_JC206.RAST.CDS.1728 or Noviherbaspirillum_massiliense_JC206.RAST.CDS.2187 or Noviherbaspirillum_massiliense_JC206.RAST.CDS.618. MetaNetX MNXR14387.
- L-alanyl-L-threonine + Water <=> L-alanine + L-threonine in the cytoplasm. Hydrolysis of L-alanyl-L-threonine (EC 3.4.11.23), encoded by Noviherbaspirillum_massiliense_JC206.RAST.CDS.1728 or Noviherbaspirillum_massiliense_JC206.RAST.CDS.2187 or Noviherbaspirillum_massiliense_JC206.RAST.CDS.618. MetaNetX MNXR80879.
- Water + L-methionyl-L-alanine <=> L-alanine + L-methionine in the cytoplasm. Hydrolysis of L-methionyl-L-alanine (EC 3.4.11.23), encoded by Noviherbaspirillum_massiliense_JC206.RAST.CDS.1728 or Noviherbaspirillum_massiliense_JC206.RAST.CDS.2187 or Noviherbaspirillum_massiliense_JC206.RAST.CDS.618. MetaNetX MNXR80876.
- Glycyl-L-methionine + Water <=> Glycine + L-methionine in the cytoplasm. Hydrolysis of Glycyl-L-methionine (EC 3.4.11.23), encoded by Noviherbaspirillum_massiliense_JC206.RAST.CDS.1728 or Noviherbaspirillum_massiliense_JC206.RAST.CDS.2187 or Noviherbaspirillum_massiliense_JC206.RAST.CDS.618. MetaNetX MNXR63965.
- Glycyl-L-asparagine + Water <=> L-asparagine + Glycine in the cytoplasm. Hydrolysis of Glycyl-L-asparagine (EC 3.4.11.23), encoded by Noviherbaspirillum_massiliense_JC206.RAST.CDS.1728 or Noviherbaspirillum_massiliense_JC206.RAST.CDS.2187 or Noviherbaspirillum_massiliense_JC206.RAST.CDS.618. MetaNetX MNXR63971.
- Glycyl-L-aspartate + Water <=> L-aspartate + Glycine in the cytoplasm. Hydrolysis of Glycyl-L-aspartate (EC 3.4.11.23), encoded by Noviherbaspirillum_massiliense_JC206.RAST.CDS.1728 or Noviherbaspirillum_massiliense_JC206.RAST.CDS.2187 or Noviherbaspirillum_massiliense_JC206.RAST.CDS.618. MetaNetX MNXR63975.
- Glycyl-L-glutamine + Water <=> L-glutamine + Glycine in the cytoplasm. Hydrolysis of Glycyl-L-glutamine (EC 3.4.11.23), encoded by Noviherbaspirillum_massiliense_JC206.RAST.CDS.1728 or Noviherbaspirillum_massiliense_JC206.RAST.CDS.2187 or Noviherbaspirillum_massiliense_JC206.RAST.CDS.618. MetaNetX MNXR63972.
- Glycyl-L-glutamate + Water <=> L-glutamate + Glycine in the cytoplasm. Hydrolysis of Glycyl-L-glutamate (EC 3.4.11.23), encoded by Noviherbaspirillum_massiliense_JC206.RAST.CDS.1728 or Noviherbaspirillum_massiliense_JC206.RAST.CDS.2187 or Noviherbaspirillum_massiliense_JC206.RAST.CDS.618. MetaNetX MNXR63973.
- Glycylleucine + Water <=> Glycine + L-leucine in the cytoplasm. Hydrolysis of Glycylleucine (EC 3.4.11.2), encoded by Noviherbaspirillum_massiliense_JC206.RAST.CDS.1728 or Noviherbaspirillum_massiliense_JC206.RAST.CDS.2187 or Noviherbaspirillum_massiliense_JC206.RAST.CDS.618. MetaNetX MNXR100349.
- Glycylphenylalanine + Water <=> Glycine + L-phenylalanine in the cytoplasm. Hydrolysis of Glycylphenylalanine (EC 3.4.11.2), encoded by Noviherbaspirillum_massiliense_JC206.RAST.CDS.1728 or Noviherbaspirillum_massiliense_JC206.RAST.CDS.2187 or Noviherbaspirillum_massiliense_JC206.RAST.CDS.618. MetaNetX MNXR100357.
- Glycylproline + Water <=> Glycine + L-proline in the cytoplasm. Hydrolysis of Prolylglycine (EC 3.4.13.18), encoded by Noviherbaspirillum_massiliense_JC206.RAST.CDS.1728 or Noviherbaspirillum_massiliense_JC206.RAST.CDS.2187 or Noviherbaspirillum_massiliense_JC206.RAST.CDS.618. MetaNetX MNXR100360.
- Glycyl-L-tyrosine + Water <=> Glycine + L-tyrosine in the cytoplasm. Hydrolysis of Glycyl-L-tyrosine (EC 3.4.11.23), encoded by Noviherbaspirillum_massiliense_JC206.RAST.CDS.1728 or Noviherbaspirillum_massiliense_JC206.RAST.CDS.2187 or Noviherbaspirillum_massiliense_JC206.RAST.CDS.618. MetaNetX MNXR29607.
- Gly-Cys + Water => L-cysteine + Glycine in the cytoplasm. Gly-Cys aminopeptidase, encoded by Noviherbaspirillum_massiliense_JC206.RAST.CDS.1728 or Noviherbaspirillum_massiliense_JC206.RAST.CDS.2187 or Noviherbaspirillum_massiliense_JC206.RAST.CDS.618. MetaNetX MNXR29604.